Organism: Acer truncatum
Source: MapMan bin assignment (PLAZA 5.0)

Genes assigned to this bin (1):
- Atru.chr12.545

MapMan bin: Photosynthesis > photophosphorylation > chlororespiration > NADH dehydrogenase-like (NDH) complex > lumen subcomplex L > component PnsL1
Identifier: 1.1.8.1.4.1
Parent bin: Photosynthesis > photophosphorylation > chlororespiration > NADH dehydrogenase-like (NDH) complex > lumen subcomplex L
